Organism: Zhihengliuella halotolerans. Proteins placed by automatic annotation (unreviewed entries).

Other members. Genes: lspA (EV380_0669, A0A4Q8AAH3)

Pathway: lipoprotein biosynthesis (signal peptide cleavage) (protein modification) in Zhihengliuella halotolerans.
